One subsystem of 2093857.46 (emmamglass/ProbioticsAndWomensHealth), a genome-scale metabolic model of Dysosmobacter welbionis: 7 reactions and 23 genes.
The model file names no subsystems; reactions are grouped by the subsystem or pathway that their identifiers have in BiGG, VMH, KEGG or MetaCyc, so a group may be only a fragment of its pathway.
The model names genes by KEGG entries, such as sta:STHERM_c16170. These are probably homologs, not this organism's own genes.

1. ATP:selenate adenylyltransferase, EC 2.7.7.4
   Selenate + ATP <-> PPi + Adenylylselenate  (cytosol)
   Genes: sta:STHERM_c16170 or rpc:RPC_4017 or gak:X907_0578 or pcay:FRD00_13355 or cth:Cthe_2537 or cac:CA_C0110 or rpe:RPE_1761 or brc:BCCGELA001_32535 or abg:Asbog_02141

2. Hydrogen selenide:NADP+ oxidoreductase, EC 1.8.1.-, 1.8.1.9
   Selenite + 3 NADPH + 4 H+ <-> Selenide + 3 H2O + 3 NADP  (cytosol)
   Genes: goq:ACH46_10195 or obj:EIO64_14335 or bprs:CK3_07190 or ibu:IB211_01256c or obj:EIO64_03795 or fpr:FP2_23580 or mche:BB28_13670 or obj:EIO64_10610

3. Selenide,Water Dikinase, EC 2.7.9.3
   H2O + ATP + Selenide <-> Selenophosphate + Phosphate + AMP + H+  (cytosol)
   Genes: obj:EIO64_15250

4. methaneselenol:NADP+ oxidoreductase, EC 1.8.1.9
   Methylselenic acid + 2 NADPH + 3 H+ <-> 2 H2O + 2 NADP + Methaneselenol  (cytosol)
   Genes: goq:ACH46_10195 or obj:EIO64_14335 or bprs:CK3_07190 or ibu:IB211_01256c or obj:EIO64_03795 or fpr:FP2_23580 or mche:BB28_13670 or obj:EIO64_10610

5. Selenomethionine methanethiol-lyase (deaminating), EC 4.4.1.1, 4.4.1.11
   Selenomethionine + H2O <-> Methaneselenol + NH3 + 2-Oxobutyrate  (cytosol)
   Genes: obj:EIO64_09610 or cpip:CJF12_08015

6. Selenocystathionine L-homocysteine-lyase (deaminating), EC 4.4.1.8
   Selenocystathionine + H2O <-> NH3 + Pyruvate + Selenohomocysteine  (cytosol)
   Genes: obj:EIO64_01230 or obj:EIO64_02435

7. 5-methyltetrahydropteroyltri-L-glutamate:L-selenohomocysteine Se-methyltransferase, EC 2.1.1.13, 2.1.1.14
   5-Methyltetrahydropteroyltri-L-glutamate + Selenohomocysteine <-> Tetrahydropteroyltri-L-glutamate + Selenomethionine  (cytosol)
   Genes: daa:AKL17_2636

Genes: obj:EIO64_09610, cpip:CJF12_08015, sta:STHERM_c16170, rpc:RPC_4017, gak:X907_0578, pcay:FRD00_13355, cth:Cthe_2537, cac:CA_C0110, rpe:RPE_1761, brc:BCCGELA001_32535, abg:Asbog_02141, daa:AKL17_2636, goq:ACH46_10195, obj:EIO64_14335, bprs:CK3_07190, ibu:IB211_01256c, obj:EIO64_03795, fpr:FP2_23580, mche:BB28_13670, obj:EIO64_10610, obj:EIO64_01230, obj:EIO64_02435, obj:EIO64_15250

Subsystem: Selenocompound metabolism